Regulon: Aradu.M5D2I targets
Species: Arachis duranensis
Database: PlantRegMap
Method: promoter scan with the factor's binding motif, no further support

Genes with the motif in their promoter (984):
Aradu.01IYU, Aradu.02CFW, Aradu.02NZN, Aradu.0361Y, Aradu.041TI, Aradu.04BLT, Aradu.05LIY, Aradu.05TUW, Aradu.06L51, Aradu.07384, Aradu.08TAH, Aradu.08UAJ, Aradu.097K8, Aradu.09C5G, Aradu.0AU5N, Aradu.0B5C5, Aradu.0E2FW, Aradu.0EG1Y, Aradu.0F2HD, Aradu.0F8XV, Aradu.0G2ML, Aradu.0G9H8, Aradu.0GA7N, Aradu.0GB26, Aradu.0L0FQ,
Aradu.0LB5P, Aradu.0LF9F, Aradu.0MF46, Aradu.0QK6U, Aradu.0S6LE, Aradu.0T6MF, Aradu.0U6ES, Aradu.0U7B0, Aradu.0V53F, Aradu.0VM7C, Aradu.0VY5S, Aradu.0X4TI, Aradu.0Z2ZN, Aradu.104Z2, Aradu.10JS7, Aradu.10WQW, Aradu.10YCG, Aradu.132XZ, Aradu.134RU, Aradu.13BEB, Aradu.13J3H, Aradu.141YM, Aradu.14DW0, Aradu.14R1N, Aradu.151MH,
Aradu.15B5T, Aradu.16AT8, Aradu.16YW2, Aradu.17JBY, Aradu.1C345, Aradu.1ED5Z, Aradu.1G4QF, Aradu.1J0IW, Aradu.1J279, Aradu.1L1P8, Aradu.1L75J, Aradu.1P9QZ, Aradu.1S9TS, Aradu.1X3CT, Aradu.1X84T, Aradu.1Y3FC, Aradu.1Y6VN, Aradu.1YP1S, Aradu.20IMG, Aradu.21HVR, Aradu.21REK, Aradu.21Y0T, Aradu.220N3, Aradu.22G7E, Aradu.23179,
Aradu.237HP, Aradu.24A4H, Aradu.254QE, Aradu.25KN6, Aradu.25YD7, Aradu.27A1J, Aradu.2879T, Aradu.28K5D, Aradu.2B3TA, Aradu.2B55X, Aradu.2BK8J, Aradu.2C8QX, Aradu.2I2C0, Aradu.2J2S3, Aradu.2LH1B, Aradu.2NW4N, Aradu.2SQ9G, Aradu.2TW3V, Aradu.2W3AB, Aradu.301P6, Aradu.3077T, Aradu.30JS6, Aradu.30Y6C, Aradu.311TY, Aradu.33MT0,
Aradu.341GG, Aradu.347A2, Aradu.348PZ, Aradu.35HL5, Aradu.35LC8, Aradu.37H02, Aradu.37MW6, Aradu.3856H, Aradu.398F4, Aradu.39DBI, Aradu.3A52X, Aradu.3E1Z0, Aradu.3E1ZE, Aradu.3GW6C, Aradu.3H15Z, Aradu.3KF1I, Aradu.3LG5X, Aradu.3LH41, Aradu.3M2V6, Aradu.3SL3S, Aradu.3UB0L, Aradu.3V1LI, Aradu.3XX5T, Aradu.3Y507, Aradu.3Y7V6,
Aradu.404XL, Aradu.40CKU, Aradu.40VD3, Aradu.41HRG, Aradu.41VN6, Aradu.43GMM, Aradu.45Q1G, Aradu.477E5, Aradu.48719, Aradu.4A356, Aradu.4A3GU, Aradu.4A8AD, Aradu.4AQ1Z, Aradu.4B6K6, Aradu.4HW4H, Aradu.4KH6I, Aradu.4LY04, Aradu.4Q300, Aradu.4S1TT, Aradu.4VH05, Aradu.4W183, Aradu.4W3J6, Aradu.4W8L7, Aradu.50RNX, Aradu.5296S,
Aradu.52SQW, Aradu.52X7T, Aradu.53LCI, Aradu.54930, Aradu.54E80, Aradu.54FFT, Aradu.56K2N, Aradu.56UXQ, Aradu.576MC, Aradu.58U06, Aradu.58WGM, Aradu.592LJ, Aradu.595BH, Aradu.5FE5C, Aradu.5H3U4, Aradu.5L8S5, Aradu.5NM63, Aradu.5P7KT, Aradu.5Q23Z, Aradu.5S6XB, Aradu.5T28Z, Aradu.5VG6J, Aradu.5YR7S, Aradu.60DJV, Aradu.61Y68,
Aradu.628VW, Aradu.66038, Aradu.6C6CA, Aradu.6D9LS, Aradu.6HF2M, Aradu.6HT53, Aradu.6I89B, Aradu.6L6C0, Aradu.6M72T, Aradu.6Q40C, Aradu.6R6RB, Aradu.6T8XV, Aradu.6T93Q, Aradu.6U6NX, Aradu.6WC85, Aradu.6X6HU, Aradu.6YC1F, Aradu.70U4X, Aradu.71U9H, Aradu.725QH, Aradu.7286N, Aradu.73YP0, Aradu.75IX3, Aradu.75PQX, Aradu.75PUH,
Aradu.77BXL, Aradu.780AB, Aradu.790V9, Aradu.7A6JJ, Aradu.7C164, Aradu.7E2JG, Aradu.7H1SC, Aradu.7H4PH, Aradu.7I2FT, Aradu.7J2XB, Aradu.7JR4N, Aradu.7K98C, Aradu.7M3LI, Aradu.7P5DH, Aradu.7P8BC, Aradu.7Q4MS, Aradu.7SA2L, Aradu.7SJ8W, Aradu.7SK0N, Aradu.7V00N, Aradu.7X679, Aradu.7Y15X, Aradu.7Y1UP, Aradu.82E6Z, Aradu.82LRT,
Aradu.82M1H, Aradu.82Y0S, Aradu.82YXZ, Aradu.83I6G, Aradu.83NKD, Aradu.85KYS, Aradu.86EG6, Aradu.87ANX, Aradu.89SPH, Aradu.8AT25, Aradu.8D42Y, Aradu.8E6X3, Aradu.8ET3H, Aradu.8G2XG, Aradu.8GQ9X, Aradu.8LR0G, Aradu.8LS3T, Aradu.8P72X, Aradu.8SK98, Aradu.8XH8T, Aradu.8Z3KQ, Aradu.90NM3, Aradu.90S6X, Aradu.914GP, Aradu.916CV,
Aradu.93RUZ, Aradu.94A7W, Aradu.94PKC, Aradu.94SRB, Aradu.9645F, Aradu.98KS9, Aradu.9A2T0, Aradu.9A7L4, Aradu.9D9ZT, Aradu.9E8FC, Aradu.9F1L9, Aradu.9H7UC, Aradu.9KW9X, Aradu.9L9XR, Aradu.9M7ZZ, Aradu.9M8EF, Aradu.9PF9H, Aradu.9R3M6, Aradu.9W6N4, Aradu.9WH4P, Aradu.9XI8P, Aradu.9Z0RX, Aradu.A0BQI, Aradu.A0Z5X, Aradu.A16BS,
Aradu.A28JW, Aradu.A2F1I, Aradu.A3A3K, Aradu.A3F42, Aradu.A44JR, Aradu.A5KPD, Aradu.A7DR3, Aradu.A7GM3, Aradu.A86G7, Aradu.A92BZ, Aradu.A9N5F, Aradu.A9QYT, Aradu.ABF0E, Aradu.AD0UP, Aradu.AFT57, Aradu.AG70H, Aradu.AJ236, Aradu.AJ269, Aradu.AMI7N, Aradu.AMK8R, Aradu.AP3A5, Aradu.AS0YA, Aradu.AU74Y, Aradu.AZ96U, Aradu.B039Q,
Aradu.B0RGQ, Aradu.B1I4A, Aradu.B266P, Aradu.B2ECK, Aradu.B37KY, Aradu.B4EL8, Aradu.B4JF5, Aradu.B4JL3, Aradu.B6W9G, Aradu.B7RDM, Aradu.B80WC, Aradu.B8FPQ, Aradu.BES66, Aradu.BF8NJ, Aradu.BFS6F, Aradu.BIW4R, Aradu.BK8YY, Aradu.BL1S9, Aradu.BM69P, Aradu.BM9RZ, Aradu.BN0HH, Aradu.BN3DF, Aradu.BN4MX, Aradu.BP7VP, Aradu.BQ1HC,
Aradu.BQ759, Aradu.BV7FJ, Aradu.BZ66H, Aradu.C1Q0A, Aradu.C2RTB, Aradu.C3N87, Aradu.C5RF6, Aradu.C6D4N, Aradu.C702B, Aradu.C824H, Aradu.C826W, Aradu.C9H0X, Aradu.C9I9A, Aradu.C9WV0, Aradu.CA14N, Aradu.CA1EG, Aradu.CFW7L, Aradu.CH045, Aradu.CI3JS, Aradu.CLL9W, Aradu.CM8HC, Aradu.CT18S, Aradu.CU182, Aradu.CW86R, Aradu.CXF8V,
Aradu.CZW32, Aradu.D0NAW, Aradu.D0Z4W, Aradu.D1NDC, Aradu.D1UJN, Aradu.D28ER, Aradu.D2MSY, Aradu.D2VEF, Aradu.D32JJ, Aradu.D3EX9, Aradu.D3JKD, Aradu.D3L2C, Aradu.D3YFW, Aradu.D7A0B, Aradu.D7VWN, Aradu.D8CWI, Aradu.D8MJE, Aradu.D8TEB, Aradu.D8TXM, Aradu.D938J, Aradu.D9FL7, Aradu.D9ISK, Aradu.DA6VK, Aradu.DB78U, Aradu.DDR40,
Aradu.DFE9K, Aradu.DIK5R, Aradu.DM4CY, Aradu.DMI6F, Aradu.DS8WF, Aradu.DUR94, Aradu.DZR3W, Aradu.E01TZ, Aradu.E1M5Z, Aradu.E1NAR, Aradu.E2CMU, Aradu.E33FJ, Aradu.E3UD5, Aradu.E4NC1, Aradu.E4PH8, Aradu.E5ATX, Aradu.E5B2R, Aradu.E5CXW, Aradu.E6XL1, Aradu.E6YUV, Aradu.E9QI4, Aradu.E9WFI, Aradu.EAW11, Aradu.EC244, Aradu.ECQ2V,
Aradu.EE9QT, Aradu.EH11Z, Aradu.EK988, Aradu.EL6GV, Aradu.ES359, Aradu.EU3KX, Aradu.EV0S1, Aradu.EW582, Aradu.EWH58, Aradu.EX5YL, Aradu.EZ75F, Aradu.F0186, Aradu.F0X60, Aradu.F1B2T, Aradu.F1DS7, Aradu.F1FNP, Aradu.F283S, Aradu.F2QXB, Aradu.F2ZMT, Aradu.F3H3T, Aradu.F5TUU, Aradu.F7DPM, Aradu.F9SP6, Aradu.FAP0S, Aradu.FF0MA,
Aradu.FFA13, Aradu.FI298, Aradu.FJ2MK, Aradu.FJ3E7, Aradu.FLL7U, Aradu.FM9NQ, Aradu.FMR9S, Aradu.FN6IF, Aradu.FP3UD, Aradu.FQ3N4, Aradu.FRW8A, Aradu.FSI5B, Aradu.FT7IR, Aradu.FV83T, Aradu.FWV05, Aradu.FZ3I8, Aradu.G0B5Z, Aradu.G14RK, Aradu.G3RX1, Aradu.G54CE, Aradu.G5IDI, Aradu.G5UQY, Aradu.G6ZA5, Aradu.G713T, Aradu.G8T76,
Aradu.G9044, Aradu.G99GB, Aradu.G9DQQ, Aradu.GC1Z5, Aradu.GD1IX, Aradu.GDA41, Aradu.GDH79, Aradu.GQD5X, Aradu.GVC6C, Aradu.GX25B, Aradu.GX4Q5, Aradu.GX5W4, Aradu.GXE9H, Aradu.H1H36, Aradu.H23BN, Aradu.H34VM, Aradu.H3LPD, Aradu.H3QTB, Aradu.H3SUQ, Aradu.H46EZ, Aradu.HC4TT, Aradu.HGM1X, Aradu.HI72E, Aradu.HIK92, Aradu.HJ6LT,
Aradu.HJI9Q, Aradu.HMU6L, Aradu.HP39D, Aradu.HR9H4, Aradu.HRY5Q, Aradu.HS2H7, Aradu.HT8Q0, Aradu.HT97N, Aradu.HTR0R, Aradu.HUH6K, Aradu.HVW3A, Aradu.HW3QJ, Aradu.HW7MK, Aradu.HWT05, Aradu.HX36X, Aradu.HX6U0, Aradu.HY0IE, Aradu.HY69I, Aradu.HZL2S, Aradu.I08Z6, Aradu.I0LXU, Aradu.I1SW1, Aradu.I3NDS, Aradu.I4YJI, Aradu.I4YNH,
Aradu.I6169, Aradu.I6K6Y, Aradu.I6VUB, Aradu.I722Z, Aradu.I7XQM, Aradu.I88HR, Aradu.I8BEP, Aradu.I8R5I, Aradu.I957I, Aradu.I9QSB, Aradu.IAV7T, Aradu.IB82H, Aradu.IBG9B, Aradu.IBY74, Aradu.IDL2G, Aradu.IDU2U, Aradu.IEW5N, Aradu.IGF5Q, Aradu.II5I9, Aradu.IM5C6, Aradu.IME0P, Aradu.IT4JF, Aradu.IYI0S, Aradu.IZ0CE, Aradu.J1G4Q,
Aradu.J1P2T, Aradu.J2P5E, Aradu.J3U5D, Aradu.J49L2, Aradu.J4FDW, Aradu.J4K92, Aradu.J5LJF, Aradu.J6GHV, Aradu.J7Y5Y, Aradu.J85DC, Aradu.J86YI, Aradu.J8XFK, Aradu.J9U19, Aradu.JA4ZV, Aradu.JB8YB, Aradu.JBI7R, Aradu.JG0ME, Aradu.JQ7NV, Aradu.JQG3M, Aradu.JTA11, Aradu.JV73Y, Aradu.JV8RS, Aradu.JYE6D, Aradu.K00WP, Aradu.K17EL,
Aradu.K1BVP, Aradu.K1K3V, Aradu.K2Q8R, Aradu.K2UJH, Aradu.K3JP3, Aradu.K47A7, Aradu.K4APN, Aradu.K4NTV, Aradu.K4NXS, Aradu.K5CZR, Aradu.K63NX, Aradu.K6EFY, Aradu.K7LGT, Aradu.K84VZ, Aradu.K8BR4, Aradu.K8NNH, Aradu.K9UV7, Aradu.KD0CV, Aradu.KD75T, Aradu.KGX2I, Aradu.KHH68, Aradu.KHJ4B, Aradu.KI3RY, Aradu.KJ7MW, Aradu.KL6Y0,
Aradu.KL8FZ, Aradu.KM6IR, Aradu.KNX76, Aradu.KPJ13, Aradu.KQC8C, Aradu.KS17M, Aradu.KT0CJ, Aradu.KYQ8M, Aradu.KZ4HC, Aradu.KZ6FY, Aradu.L0GI8, Aradu.L0ZIY, Aradu.L1B9Z, Aradu.L1FL0, Aradu.L1QNF, Aradu.L1TQM, Aradu.L2AF6, Aradu.L3GIE, Aradu.L5N5V, Aradu.L61KF, Aradu.L6Y86, Aradu.L80FI, Aradu.L839P, Aradu.L89IT, Aradu.L8CA4,
Aradu.L8SVN, Aradu.LA8W4, Aradu.LAC79, Aradu.LBM8H, Aradu.LBT1F, Aradu.LC0RE, Aradu.LD35V, Aradu.LJC5T, Aradu.LN5U5, Aradu.LP84G, Aradu.LP9E6, Aradu.LQN4T, Aradu.LSE2Y, Aradu.LV51Z, Aradu.LV7AT, Aradu.LVQ5H, Aradu.LX7AK, Aradu.M1GZN, Aradu.M1IA1, Aradu.M1JE3, Aradu.M1RQT, Aradu.M1U5G, Aradu.M3CK1, Aradu.M3E53, Aradu.M45DS,
Aradu.M4U01, Aradu.M5WCG, Aradu.M7W99, Aradu.M89BE, Aradu.M8KJJ, Aradu.M8S2L, Aradu.MAS03, Aradu.MBT6D, Aradu.MGI6J, Aradu.MH9NW, Aradu.MIN9E, Aradu.MJ7TV, Aradu.MK13L, Aradu.MK81W, Aradu.ML5PW, Aradu.ML8EZ, Aradu.MMU59, Aradu.MQF7Y, Aradu.MRP2T, Aradu.MTA5N, Aradu.MTE62, Aradu.MVT4J, Aradu.MW11Y, Aradu.MW1NF, Aradu.MZ0IC,
Aradu.N064Y, Aradu.N214F, Aradu.N2IL4, Aradu.N3V6K, Aradu.N47AG, Aradu.N55CW, Aradu.N64IJ, Aradu.N7HLR, Aradu.N7MUQ, Aradu.N8RFP, Aradu.N9YSB, Aradu.NA077, Aradu.NBY0S, Aradu.NFH0D, Aradu.NMZ3U, Aradu.NP2GT, Aradu.NRC6G, Aradu.NSW78, Aradu.NYJ6A, Aradu.NZ2S3, Aradu.NZM5S, Aradu.P1A1F, Aradu.P2B76, Aradu.P2N5M, Aradu.P2TGB,
Aradu.P47M2, Aradu.P4GQV, Aradu.P81TA, Aradu.P8TUV, Aradu.P8VXJ, Aradu.PI8QK, Aradu.PJ78V, Aradu.PK4JR, Aradu.PKD6Q, Aradu.PN6YL, Aradu.PNK3K, Aradu.PP2S4, Aradu.PPK9L, Aradu.PQ485, Aradu.PSJ98, Aradu.PV5AH, Aradu.PWV09, Aradu.PXA74, Aradu.Q00GR, Aradu.Q044S, Aradu.Q07SN, Aradu.Q097W, Aradu.Q1VWH, Aradu.Q228D, Aradu.Q2W1L,
Aradu.Q2WGT, Aradu.Q330Y, Aradu.Q3CVS, Aradu.Q454W, Aradu.Q4C71, Aradu.Q50YX, Aradu.Q5BFV, Aradu.Q5UQV, Aradu.Q65MQ, Aradu.Q8FV3, Aradu.Q8Q73, Aradu.Q8TYH, Aradu.Q8UNU, Aradu.Q95MC, Aradu.Q9FU4, Aradu.QA3MD, Aradu.QF28B, Aradu.QFD13, Aradu.QJ0HH, Aradu.QKC9X, Aradu.QL7M2, Aradu.QLC73, Aradu.QMJ1T, Aradu.QN5ZJ, Aradu.QQ49L,
Aradu.QR4H0, Aradu.QUR5S, Aradu.QWP4U, Aradu.QX5DL, Aradu.QX6MG, Aradu.QXB0J, Aradu.QXN9V, Aradu.R0QSC, Aradu.R14G0, Aradu.R1S51, Aradu.R1YCF, Aradu.R392I, Aradu.R403Z, Aradu.R4XLV, Aradu.R5W1T, Aradu.R6AD1, Aradu.R6HZB, Aradu.R700S, Aradu.R70YZ, Aradu.R72MD, Aradu.R7UVV, Aradu.R8UZU, Aradu.R8Z9M, Aradu.R90L7, Aradu.R97B5,
Aradu.R9HS1, Aradu.R9S8R, Aradu.R9TMR, Aradu.RA7PE, Aradu.RBT52, Aradu.RC4V1, Aradu.RF92Q, Aradu.RG1TI, Aradu.RG8LQ, Aradu.RI7MX, Aradu.RN59F, Aradu.RQ464, Aradu.RQQ24, Aradu.RR91N, Aradu.RSI8W, Aradu.RUK3P, Aradu.RW9GA, Aradu.RYQ8I, Aradu.S0RR4, Aradu.S1N5F, Aradu.S1SG6, Aradu.S2KDZ, Aradu.S39IQ, Aradu.S3YJN, Aradu.S5JZI,
Aradu.S7SVA, Aradu.S821T, Aradu.S9ZT8, Aradu.SBB2J, Aradu.SD45B, Aradu.SDR46, Aradu.SEG30, Aradu.SK7C1, Aradu.SN8SI, Aradu.SPV18, Aradu.SRM2Y, Aradu.SS1XD, Aradu.SSN7P, Aradu.SSV2N, Aradu.ST036, Aradu.SUS70, Aradu.SVI3N, Aradu.SW1CB, Aradu.SX0Q7, Aradu.T04DC, Aradu.T09Z3, Aradu.T1DCS, Aradu.T5517, Aradu.T554L, Aradu.T5EWH,
Aradu.T6B66, Aradu.T7CCI, Aradu.T7HWZ, Aradu.T9LU7, Aradu.T9MSY, Aradu.TB877, Aradu.TBR6D, Aradu.TBV51, Aradu.TF1N7, Aradu.TF4C3, Aradu.TG6JS, Aradu.TH3YB, Aradu.THA4X, Aradu.TI16A, Aradu.TIT96, Aradu.TKT5W, Aradu.TQ2W0, Aradu.TS5IT, Aradu.TU52P, Aradu.TZ4CE, Aradu.U07GC, Aradu.U0LB0, Aradu.U2639, Aradu.U31XK, Aradu.U338T,
Aradu.U3IZ9, Aradu.U3N78, Aradu.U4CD7, Aradu.U4ZU0, Aradu.U5UM6, Aradu.U5WQ0, Aradu.U677M, Aradu.U79FN, Aradu.U7SFR, Aradu.UA6JC, Aradu.UB8LQ, Aradu.UF3P6, Aradu.UI4QX, Aradu.UJ3AM, Aradu.UM9AF, Aradu.UP0S8, Aradu.UQR72, Aradu.UR751, Aradu.USC1D, Aradu.UWB88, Aradu.UX2LU, Aradu.UXG76, Aradu.UXN6T, Aradu.UZT5W, Aradu.V09JZ,
Aradu.V1YHS, Aradu.V4ARJ, Aradu.V5SB4, Aradu.V6FA2, Aradu.V6U4I, Aradu.V7RU0, Aradu.V87T3, Aradu.V8MJ9, Aradu.V8MVM, Aradu.V92BV, Aradu.V9JQG, Aradu.VB4H3, Aradu.VB6WV, Aradu.VE12K, Aradu.VG3CJ, Aradu.VH19Q, Aradu.VKF10, Aradu.VL3IZ, Aradu.VP0KA, Aradu.VR9HJ, Aradu.VS3UG, Aradu.VU660, Aradu.VV7ST, Aradu.VW5I8, Aradu.VW9JZ,
Aradu.VWQ48, Aradu.VXD1Z, Aradu.VYL3S, Aradu.W0P9E, Aradu.W1F3I, Aradu.W1GIR, Aradu.W2R37, Aradu.W2TUX, Aradu.W3DTP, Aradu.W3M4K, Aradu.W3Q5D, Aradu.W4P5R, Aradu.W4RCV, Aradu.W5HLP, Aradu.W67TR, Aradu.W6WUP, Aradu.W7U8K, Aradu.W8PQD, Aradu.W8ZBK, Aradu.WB4GB, Aradu.WC1LT, Aradu.WCG6B, Aradu.WD6T5, Aradu.WDL3P, Aradu.WG6C7,
Aradu.WI4BU, Aradu.WNI7M, Aradu.WQY6T, Aradu.WRQ70, Aradu.WS82F, Aradu.WVP33, Aradu.WYK0Z, Aradu.X1IG8, Aradu.X29NW, Aradu.X5CSZ, Aradu.X5K3E, Aradu.X62Q9, Aradu.X6LRW, Aradu.X7LLL, Aradu.X8RD5, Aradu.X8UVW, Aradu.X93MZ, Aradu.X9ETM, Aradu.XD1IH, Aradu.XFR5L, Aradu.XI9S9, Aradu.XKY0F, Aradu.XL7AT, Aradu.XM8V9, Aradu.XN3IU,
Aradu.XQH3E, Aradu.XRA1G, Aradu.XUN74, Aradu.XVQ98, Aradu.XW267, Aradu.XY9F4, Aradu.XZP9V, Aradu.Y0AR8, Aradu.Y11EH, Aradu.Y1F6Q, Aradu.Y23WY, Aradu.Y3A7M, Aradu.Y3EGS, Aradu.Y3I8Z, Aradu.Y5W87, Aradu.Y6WCA, Aradu.Y7HLB, Aradu.Y7IE8, Aradu.Y8SPF, Aradu.YAN6P, Aradu.YAN97, Aradu.YB7BD, Aradu.YD7CK, Aradu.YFQ3P, Aradu.YL0G7,
Aradu.YLG36, Aradu.YTC49, Aradu.YWC0U, Aradu.YY1U3, Aradu.YZQ69, Aradu.Z0G82, Aradu.Z16E3, Aradu.Z2ZEN, Aradu.Z5B3Q, Aradu.Z5HS0, Aradu.Z5PZW, Aradu.Z6CBC, Aradu.Z6X3K, Aradu.Z74A8, Aradu.Z7TG8, Aradu.Z8JSI, Aradu.Z8SSD, Aradu.Z8XIW, Aradu.Z9DZQ, Aradu.ZAH3P, Aradu.ZCN8Z, Aradu.ZD7QJ, Aradu.ZE3IA, Aradu.ZH6RA, Aradu.ZL9WR,
Aradu.ZM6PA, Aradu.ZM6V8, Aradu.ZQ8HD, Aradu.ZQT6A, Aradu.ZSF73, Aradu.ZTT42, Aradu.ZU0H3, Aradu.ZX64D, Aradu.ZY91A
